Guanine degradation in Shimia isoporae

Class: Purine metabolism. Proteins placed by automatic annotation (unreviewed entries).

Sub-pathway: xanthine from guanine
Step 1 of 1: guanine deaminase (EC 3.5.4.3). Genes: BXY66_2087 (A0A4R1NQB7)
  guanine + H2O + H(+) = xanthine + NH4(+) [RHEA:14665]
